Organism: Macaca mulatta

Receptors in cell-cell communication lists:
1. CSF2RB: listed by ConnectomeDB2025; inferred from the human pair; PMID 11748263
2. IL5RA: listed by ConnectomeDB2025; inferred from the human pair; PMID 10880230, 1732409, 7721873

Ligand: IL5
Protein name: Interleukin-5